Beta-alanine biosynthesis in Cyprinodon variegatus

Class: Amino-acid biosynthesis. Proteins placed by automatic annotation (unreviewed entries).

Member: dihydropyrimidine dehydrogenase (NADP(+)) (EC 1.3.1.2). Genes: ENSCVAG00000017559.1 (A0A3Q2ED11)
  5,6-dihydrothymine + NADP(+) = thymine + NADPH + H(+) [RHEA:58284]
  5,6-dihydrouracil + NADP(+) = uracil + NADPH + H(+) [RHEA:18093]
